EMBL GEMs Deinococcus peraridilitoris DSM 19664: Phosphate and sulfur
Organism: Deinococcus peraridilitoris DSM 19664
4 reactions and 1 gene.
The model file names no subsystems; reactions are grouped by the subsystem or pathway that their identifiers have in BiGG, VMH, KEGG or MetaCyc, so a group may be only a fragment of its pathway.

1. FmnRD dependent monooxygenase  methanesulfonate (FDMO_1)
   Methanesulfonate + O2 + Flavin mononucleotide reduced → Formaldehyde + FMN + H+ + H2O + Sulfite  (cytosol)
   Genes: WP_015231546.1

2. FMN dependent monooxygenase  butanesulfonate (FDMO2_1)
   O2 + Butanesulfonate + Flavin mononucleotide reduced → Butanal + FMN + H+ + H2O + Sulfite  (cytosol)
   Genes: WP_015231546.1

3. FMN dependent monooxygenase  hexanesulfonate (FDMO3_1)
   O2 + Flavin mononucleotide reduced + Hexanesulfonate → FMN + H+ + H2O + Sulfite + Hexanal  (cytosol)
   Genes: WP_015231546.1

4. FMN dependent monooxygenase  taurine (FDMO4_1)
   O2 + Taurine + Flavin mononucleotide reduced → FMN + H+ + H2O + Sulfite + Aminoacetaldehyde  (cytosol)
   Genes: WP_015231546.1